Glycolysis in Limibacillus halophilus

Class: Carbohydrate degradation. Proteins placed by automatic annotation (unreviewed entries).

Sub-pathway: D-glyceraldehyde 3-phosphate and glycerone phosphate from D-glucose
Step 2 of 4: glucose-6-phosphate isomerase (EC 5.3.1.9). Genes: pgi (FHR98_002333, A0A839SWF9)
  alpha-D-glucose 6-phosphate = beta-D-fructose 6-phosphate [RHEA:11816]

Sub-pathway: D-glyceraldehyde 3-phosphate from glycerone phosphate
Step 1 of 1: triose-phosphate isomerase (EC 5.3.1.1). Genes: tpiA (FHR98_002200, A0A839SW39)
  D-glyceraldehyde 3-phosphate = dihydroxyacetone phosphate [RHEA:18585]

Sub-pathway: pyruvate from D-glyceraldehyde 3-phosphate
Step 2 of 5: phosphoglycerate kinase (EC 2.7.2.3). Genes: pgk (FHR98_000337, A0A839SNP5)
  (2R)-3-phosphoglycerate + ATP = (2R)-3-phospho-glyceroyl phosphate + ADP [RHEA:14801]
Step 3 of 5: phosphoglycerate mutase (2,3-diphosphoglycerate-dependent) (EC 5.4.2.11); phosphoglycerate mutase (2,3-diphosphoglycerate-independent) (EC 5.4.2.12). Genes: gpmA (FHR98_001897, A0A839SV97), gpmA (FHR98_002893, A0A839SZW3)
  (2R)-2-phosphoglycerate = (2R)-3-phosphoglycerate [RHEA:15901]
Step 4 of 5: phosphopyruvate hydratase (EC 4.2.1.11). Genes: eno (FHR98_002204, A0A839SUA0)
  (2R)-2-phosphoglycerate = phosphoenolpyruvate + H2O [RHEA:10164]
Step 5 of 5: pyruvate kinase (EC 2.7.1.40). Genes: FHR98_000996 (A0A839SSG2)
  pyruvate + ATP = phosphoenolpyruvate + ADP + H(+) [RHEA:18157]
